Thiamine diphosphate biosynthesis in Mixta intestinalis

Class: Cofactor biosynthesis. Proteins placed by automatic annotation (unreviewed entries).

Sub-pathway: 4-methyl-5-(2-phosphoethyl)-thiazole from 5-(2-hydroxyethyl)-4-methylthiazole
Step 1 of 1: hydroxyethylthiazole kinase (EC 2.7.1.50). Genes: thiM (C7M51_01913, A0A6P1PZY0)
  5-(2-hydroxyethyl)-4-methylthiazole + ATP = 4-methyl-5-(2-phosphooxyethyl)-thiazole + ADP + H(+) [RHEA:24212]

Sub-pathway: thiamine phosphate from 4-amino-2-methyl-5-diphosphomethylpyrimidine and 4-methyl-5-(2-phosphoethyl)-thiazole
Step 1 of 1: thiamine phosphate synthase (EC 2.5.1.3). Genes: thiE (C7M51_03122, A0A6P1Q1E5)
  2-[(2R,5Z)-2-carboxy-4-methylthiazol-5(2H)-ylidene]ethyl phosphate + 4-amino-2-methyl-5-(diphosphooxymethyl)pyrimidine + 2 H(+) = thiamine phosphate + CO2 + diphosphate [RHEA:47844]
  4-methyl-5-(2-phosphooxyethyl)-thiazole + 4-amino-2-methyl-5-(diphosphooxymethyl)pyrimidine + H(+) = thiamine phosphate + diphosphate [RHEA:22328]
  2-(2-carboxy-4-methylthiazol-5-yl)ethyl phosphate + 4-amino-2-methyl-5-(diphosphooxymethyl)pyrimidine + 2 H(+) = thiamine phosphate + CO2 + diphosphate [RHEA:47848]

Sub-pathway: thiamine phosphate from thiamine
Step 1 of 1: thiamine kinase (EC 2.7.1.89). Genes: thiK (C7M51_00924, A0A6P1PVW4)
  thiamine + ATP = thiamine phosphate + ADP + H(+) [RHEA:12012]

Sub-pathway: thiamine diphosphate from thiamine phosphate
Step 1 of 1: thiamine-phosphate kinase (EC 2.7.4.16). Genes: thiL (C7M51_00383, A0A6P1PV03)
  thiamine phosphate + ATP = thiamine diphosphate + ADP [RHEA:15913]

Not placed at a step:
Member: tRNA uracil 4-sulfurtransferase (EC 2.8.1.4). Genes: thiI (C7M51_00389, A0A6P1PWD7)
  [ThiI sulfur-carrier protein]-S-sulfanyl-L-cysteine + a uridine in tRNA + 2 reduced [2Fe-2S]-[ferredoxin] + ATP + H(+) = [ThiI sulfur-carrier protein]-L-cysteine + a 4-thiouridine in tRNA + 2 oxidized [2Fe-2S]-[ferredoxin] + AMP + diphosphate [RHEA:24176]
  [ThiS sulfur-carrier protein]-C-terminal Gly-Gly-AMP + S-sulfanyl-L-cysteinyl-[cysteine desulfurase] + AH2 = [ThiS sulfur-carrier protein]-C-terminal-Gly-aminoethanethioate + L-cysteinyl-[cysteine desulfurase] + A + AMP + 2 H(+) [RHEA:43340]
Member: phosphomethylpyrimidine synthase (EC 4.1.99.17). Genes: thiC (C7M51_03121, A0A6P1Q416)
  5-amino-1-(5-phospho-beta-D-ribosyl)imidazole + S-adenosyl-L-methionine = 4-amino-2-methyl-5-(phosphooxymethyl)pyrimidine + CO + 5'-deoxyadenosine + formate + L-methionine + 3 H(+) [RHEA:24840]
Member: thiazole synthase (EC 2.8.1.10). Genes: thiG (C7M51_03125, A0A6P1Q2G9)
  [ThiS sulfur-carrier protein]-C-terminal-Gly-aminoethanethioate + 2-iminoacetate + 1-deoxy-D-xylulose 5-phosphate = [ThiS sulfur-carrier protein]-C-terminal Gly-Gly + 2-[(2R,5Z)-2-carboxy-4-methylthiazol-5(2H)-ylidene]ethyl phosphate + 2 H2O + H(+) [RHEA:26297]
Other members. Genes: thiD (C7M51_01912, A0A6P1PZM1)
